[NiFe] hydrogenase maturation in Mycolicibacterium vaccae ATCC 25954

Class: Protein modification. Proteins placed by automatic annotation (unreviewed entries).

Member. Genes: MVAC_22030 (K0UMZ9)
  C-terminal L-cysteinyl-[HypE protein] + carbamoyl phosphate + ATP + H2O = C-terminal S-carboxamide-L-cysteinyl-[HypE protein] + AMP + phosphate + diphosphate + H(+) [RHEA:55636]
